Cysteine and methionine metabolism in unclassified Lachnoclostridium (metagenomic species pangenome msp_1048)
Subsystem of Gut microbiome atlas model msp_1048, a genome-scale metabolic model of unclassified Lachnoclostridium (metagenomic species pangenome msp_1048). It holds 23 reactions.
The model file names no subsystems; reactions are grouped by the subsystem or pathway that their identifiers have in BiGG, VMH, KEGG or MetaCyc, so a group may be only a fragment of its pathway.

1. serine O-acetyltransferase, EC 2.3.1.30
   Acetyl-CoA + L-Serine -> CoA + O-Acetyl-L-serine  (cytosol)

2. O3-Acetyl-L-serine acetate-lyase (adding hydrogen sulfide), EC 2.5.1.47, 2.5.1.65, 4.2.99.8
   H2S + O-Acetyl-L-serine -> Acetate + H+ + L-Cysteine  (cytosol)

3. O-Acetyl-L-homoserine succinate-lyase (adding cysteine), EC 2.5.1.49, 4.2.99.9
   L-Cysteine + O-Acetyl-L-homoserine <-> Acetate + Cystathionine  (cytosol)

4. L-Cysteine L-homocysteine-lyase (deaminating), EC 4.1.99.1, 4.4.1.1, 4.4.1.8
   H2O + L-Cysteine -> NH3 + Pyruvate + H2S  (cytosol)

5. L-Cystine Lysteine-lyase (deaminating), EC 4.4.1.1, 4.4.1.8
   H2O + L-Cystine <-> NH3 + Pyruvate + Thiocysteine  (cytosol)

6. O-Acetyl-L-homoserine acetate-lyase (adding methanethiol), EC 2.5.1.49, 4.2.99.8, 4.2.99.10
   H2S + O-Acetyl-L-homoserine -> Acetate + H+ + Homocysteine  (cytosol)

7. S-Adenosyl-L-methionine:L-homocysteine S-methyltransferase, EC 2.1.1.10
   S-Adenosyl-L-methionine + Homocysteine -> S-Adenosyl-homocysteine + L-Methionine + H+  (cytosol)

8. S-Adenosyl-L-homocysteine homocysteinylribohydrolase, EC 3.2.2.9
   H2O + S-Adenosyl-homocysteine <-> Adenine + S-Ribosylhomocysteine  (cytosol)

9. Methylthioadenosine methylthioribohydrolase, EC 3.2.2.16, 3.2.2.9
   H2O + 5-Methylthioadenosine <-> Adenine + 5-Methylthio-D-ribose  (cytosol)

10. ATP:L-methione S-adenosyltransferase, EC 2.5.1.6
   H2O + ATP + L-Methionine <-> Phosphate + PPi + S-Adenosyl-L-methionine  (cytosol)

11. S-Adenosyl-L-methionine:DNA (cytosine-5-)-methyltransferase, EC 2.1.1.37
   S-Adenosyl-L-methionine + DNA cytosine -> S-Adenosyl-homocysteine + H+ + DNA 5-methylcytosine  (cytosol)

12. L-Methionine methanethiol-lyase (deaminating), EC 4.4.1.11
   H2O + L-Methionine <-> NH3 + 2-Oxobutyrate + MTTL  (cytosol)

13. 5-Methyltetrahydrofolate:L-homocysteine S-methyltransferase, EC 2.1.1.13, 2.1.1.14
   5-Methyltetrahydrofolate + Homocysteine -> L-Methionine + Tetrahydrofolate  (cytosol)

14. 5-Methyltetrahydropteroyltri-L-glutamate:L-homocysteine, EC 2.1.1.14
   5-Methyltetrahydropteroyltri-L-glutamate + Homocysteine -> L-Methionine + Tetrahydropteroyltri-L-glutamate  (cytosol)

15. O-Succinyl-L-homoserine succinate-lyase (adding cysteine), EC 2.5.1.48, 4.2.99.9, 2.5.1.-
   H2S + O-Succinyl-L-homoserine -> Succinate + H+ + Homocysteine  (cytosol)

16. L-Serine hydro-lyase (deaminating), EC 4.3.1.17
   L-Serine <-> H2O + Dehydroalanine  (cytosol)

17. Acetyl-CoA:L-homoserine O-acetyltransferase, EC 2.3.1.31
   Acetyl-CoA + L-Homoserine -> CoA + O-Acetyl-L-homoserine  (cytosol)

18. O-Acetyl-L-homoserine acetate-lyase (adding methanethiol), EC 2.5.1.49
   H2S2O3 + O-Acetyl-L-homoserine + trdrd -> Acetate + Sulfite + Homocysteine + trdox  (cytosol)

19. Succinyl-CoA:L-homoserine O-succinyltransferase, EC 2.3.1.46
   Succinyl-CoA + L-Homoserine -> CoA + O-Succinyl-L-homoserine  (cytosol)

20. O-Succinyl-L-homoserine succinate-lyase (adding cysteine), EC 2.5.1.48, 4.2.99.9
   H2O + O-Succinyl-L-homoserine -> NH3 + Succinate + H+ + 2-Oxobutyrate  (cytosol)

21. S-Adenosylmethioninamine:putrescine 3-aminopropyltransferase, EC 2.5.1.16
   Putrescine + S-Adenosylmethioninamine -> H+ + 5-Methylthioadenosine + Spermidine  (cytosol)

22. S-Adenosylmethioninamine:putrescine 3-aminopropyltransferase, EC 2.5.1.16, 2.5.1.22
   Spermidine + S-Adenosylmethioninamine -> H+ + 5-Methylthioadenosine + Spermine  (cytosol)

23. 3-Mercaptolactate:NAD+ oxidoreductase, EC 1.1.1.27
   NADH + H+ + Mercaptopyruvate -> NAD + 3-Mercaptolactate  (cytosol)